Organism: Ceratophyllum demersum
Source: MapMan bin assignment (PLAZA 5.0)

Genes assigned to this bin (2):
- CDE11G0368
- CDE11G0585

MapMan bin: Protein translocation > peroxisome > PEX19 insertion system > PEX3-recruiting component PEX16
Identifier: 23.4.2.3
Parent bin: Protein translocation > peroxisome > PEX19 insertion system
